# Amino acid metabolism > degradation > cysteine > mercaptopyruvate sulfurtransferase

Organism: Lupinus albus
Source: MapMan bin assignment (PLAZA 5.0)

Genes assigned to this bin (1):
- Lalb_Chr25g0284691

Identifier: 4.2.6.1
Parent bin: Amino acid metabolism > degradation > cysteine
